Organism: Streptomyces qinglanensis. Proteins placed by automatic annotation (unreviewed entries).

Sub-pathway: D-glyceraldehyde 3-phosphate and beta-D-fructose 6-phosphate from D-ribose 5-phosphate and D-xylulose 5-phosphate (non-oxidative stage)
Step 2 of 3: transaldolase (EC 2.2.1.2). Genes: tal (SAMN05421870_101112, A0A1H9N5A4)
  D-sedoheptulose 7-phosphate + D-glyceraldehyde 3-phosphate = D-erythrose 4-phosphate + beta-D-fructose 6-phosphate [RHEA:17053]

Sub-pathway: D-ribulose 5-phosphate from D-glucose 6-phosphate (oxidative stage)
Step 1 of 3: glucose-6-phosphate dehydrogenase (NADP(+)) (EC 1.1.1.49); glucose-6-phosphate dehydrogenase [NAD(P)(+)] (EC 1.1.1.363). Genes: zwf (SAMN05421870_101113, A0A1H9N5C5)
  D-glucose 6-phosphate + NADP(+) = 6-phospho-D-glucono-1,5-lactone + NADPH + H(+) [RHEA:15841]
Step 2 of 3: 6-phosphogluconolactonase (EC 3.1.1.31). Genes: pgl (SAMN05421870_101115, A0A1H9N5H8)
  6-phospho-D-glucono-1,5-lactone + H2O = 6-phospho-D-gluconate + H(+) [RHEA:12556]
Step 3 of 3: phosphogluconate dehydrogenase (NADP(+)-dependent, decarboxylating) (EC 1.1.1.44). Genes: SAMN05421870_11688 (A0A1H9WAV1)
  6-phospho-D-gluconate + NADP(+) = D-ribulose 5-phosphate + CO2 + NADPH [RHEA:10116]

Pathway: pentose phosphate pathway (carbohydrate degradation) in Streptomyces qinglanensis.
